1-deoxy-D-xylulose 5-phosphate biosynthesis in Sphingobacterium corticibacterium

Class: Metabolic intermediate biosynthesis. Proteins placed by automatic annotation (unreviewed entries).

Sub-pathway: 1-deoxy-D-xylulose 5-phosphate from D-glyceraldehyde 3-phosphate and pyruvate
Step 1 of 1: 1-deoxy-D-xylulose-5-phosphate synthase (EC 2.2.1.7). Genes: dxs (EWE74_14490, A0A4Q6XK97)
  D-glyceraldehyde 3-phosphate + pyruvate + H(+) = 1-deoxy-D-xylulose 5-phosphate + CO2 [RHEA:12605]
